Carbohydrate-active enzymes of one genome, by CAZy family (locus or protein name [GenBank protein]).
Glycoside Hydrolases (GH) in 10 proteins; GlycosylTransferases (GT) in 18 proteins; Carbohydrate Esterases (CE) in 1 proteins; Carbohydrate-Binding Modules (CBM) in 8 proteins

GH3 (1): LP099_05650 (NagZ) [UZA07260.1]
GH23 (4): LP099_05440 [UZA07226.1]; LP099_02730 [UZA06749.1]; LP099_05125 [UZA07168.1]; LP099_09045 [UZA05306.1]
GH23+CBM50+CBM50+CBM50+CBM50+CBM50+CBM50 (1): LP099_04020 [UZA06982.1]
GH103 (2): LP099_13585 [UZA06131.1]; LP099_08655 [UZA05233.1]
GHnc (1): LP099_12175 [UZA05864.1]
GT2 (1): LP099_00675 [UZA06379.1]
GT2+GT2 (2): LP099_07105 [UZA04948.1]; LP099_00660 [UZA06376.1]
GT4 (3): LP099_05975 [UZA07318.1]; LP099_07115 [UZA04950.1]; LP099_07130 [UZA04953.1]
GT19 (1): LP099_11030 [UZA05665.1]
GT25 (2): LP099_07120 [UZA04951.1]; LP099_07110 [UZA04949.1]
GT28 (1): LP099_03270 (MurG) [UZA06849.1]
GT30 (1): LP099_03755 [UZA06936.1]
GT32 (1): LP099_07125 [UZA04952.1]
GT51 (3): LP099_10905 [UZA05645.1]; LP099_05140 (MrcB) [UZA07171.1]; LP099_09380 (MtgA) [UZA07539.1]
GT107+GT107 (1): LP099_00865 [UZA06415.1]
GT119 (2): LP099_05790 (RodA) [UZA07283.1]; LP099_01635 [UZA06555.1]
CE11 (1): LP099_01965 (LpxC) [UZA07479.1]
CBM50 (5): LP099_02985 [UZA06795.1]; LP099_12815 (LysM) [UZA05986.1]; LP099_14240 [UZA06247.1]; LP099_12255 (VgrG) [UZA05879.1]; LP099_07055 [UZA04941.1]
CBM50+CBM50 (1): LP099_12185 [UZA05866.1]
CBM50+CBM50+GH19 (1): LP099_12215 [UZA05871.1]

This is Moraxella bovis SAM102600.